PlantSEED subsystem: Pectin metabolism

Organism: Arabidopsis thaliana. PlantSEED functional roles with their genes and reactions.

Polygalacturonate 4-alpha-galacturonosyltransferase (EC 2.4.1.43) [golgi, cytosol]
  genes: GAUT15 (AT3G58790), GAUT10 (AT2G20810), GAUT13 (AT3G01040), GAUT14 (AT5G15470), GAUT1 (AT3G61130), GAUT12 (AT5G54690), GAUT6 (AT1G06780), GAUT9 (AT3G02350), GAUT7 (AT2G38650), GAUT3 (AT4G38270), QUA1 (AT3G25140), GAUT4 (AT5G47780), GAUT2 (AT2G46480), LGT5 (AT2G30575)
  UDP => UDPgalacturonate
Polygalacturonase (EC 3.2.1.15) [cytosol]
  genes: PGA4 (AT1G02790), QRT3 (AT4G20050), ADPG1 (AT3G57510), PGAZAT (AT2G41850), QRT2 (AT3G07970)
  H2O <=> 1-4-alpha-D-galacturonosyl
Homogalacturonan methyltransferase (EC 2.1.1.-) [cytosol]
  genes: none assigned
  S-Adenosyl-L-methionine + 1-4-alpha-D-galacturonosyl <=> S-Adenosyl-homocysteine + Methylesterified-homogalacturonan
Pectinesterase (EC 3.1.1.11) [cytosol]
  genes: PPME1 (AT1G69940), ATPMEPCRB (AT4G02330), PME5 (AT5G47500), VGD1 (AT2G47040), QRT1 (AT5G55590), VGDH1 (AT2G47030), PME3 (AT3G14310), PE11 (AT2G21610), ATPMEPCRC (AT3G14300), PME31 (AT3G29090), VGDH2 (AT3G62170), PME7 (AT1G44980), PME61 (AT3G59010), PME38 (AT4G00190), PME1 (AT1G53840), PME2 (AT1G53830)
  H2O + Methylesterified-homogalacturonan <=> H+ + Methanol + 1-4-alpha-D-galacturonosyl
Xylogalacturonan beta-1,3-xylosyltransferase (EC 2.4.2.41) [golgi, cytosol]
  genes: XGD1 (AT5G33290)
  UDP-xylose + 1-4-alpha-D-galacturonosyl <=> UDP + Xylogalacturonan

Class: Cell wall

MetaCyc pathways covered: homogalacturonan biosynthesis; xylogalacturonan biosynthesis